# Cldn7
Organism: Mus musculus (translated from human by orthology)
Evidence: text mining, prediction, high-throughput screens or automatic expansion of pathway diagrams; not curated as such by hand
Identifier: Q9Z261
Protein name: Claudin-7

Text-mined or predicted regulation:
Dlx4 (Homeobox protein DLX-4) induces transcription of Cldn7 [ExTRI; PMID 19277896]
Grhl3 (Grainyhead-like protein 3 homolog) induces transcription of Cldn7 [ExTRI; PMID 19277896]
Hnf4a (Hepatocyte nuclear factor 4-alpha) induces transcription of Cldn7 [GEREDB, PAZAR, DoRothEA confidence D; PMID 15541721]
Ssrp1 (FACT complex subunit SSRP1) induces transcription of Cldn7 [ExTRI; PMID 18519685]
Tcf4 represses transcription of Cldn7 [GEREDB, ReMap, DoRothEA confidence D; PMID 18519685]
Transcription factors without a cited paper, each regulates transcription of Cldn7: Egr1, Tfap2c [PAZAR, DoRothEA confidence D]; Sp4 [ReMap, DoRothEA confidence D]